MapMan bin: Protein modification > phosphorylation > protein serine/threonine phosphatase superfamily > PPM/PP2C Mn/Mg-dependent phosphatase families > clade E phosphatase
Species: Capsicum annuum
Database: MapMan bin assignment (PLAZA 5.0)
Identifier: 18.4.25.2.5
Parent bin: Protein modification > phosphorylation > protein serine/threonine phosphatase superfamily > PPM/PP2C Mn/Mg-dependent phosphatase families

Genes assigned to this bin (12):
- CAN.G217.8
- CAN.G624.4
- CAN.G1273.27
- CAN.G943.22
- CAN.G14.13
- CAN.G1288.4
- CAN.G694.20
- CAN.G168.35
- CAN.G248.48
- CAN.G955.4
- CAN.G909.4
- CAN.G492.65
